DTTP biosynthesis in Arthrobacter yangruifuii

Class: Pyrimidine metabolism. Proteins placed by automatic annotation (unreviewed entries).

Member: thymidylate synthase (EC 2.1.1.45). Genes: thyA (GD627_04370, A0A5N6MSX2)
  dUMP + (6R)-5,10-methylene-5,6,7,8-tetrahydrofolate = 7,8-dihydrofolate + dTMP [RHEA:12104]
